A KEGG organism pathway
Organism: Ewingella americana (Prokaryotes > Bacteria > Enterobacteria > Ewingella)
Derived from the reference map by orthology, which does not show that the pathway is active here.

## Reactions
  UDP-N-acetyl-alpha-D-glucosamine => UDP-N-acetyl-3-(1-carboxyvinyl)-D-glucosamine. Phosphoenolpyruvate + UDP-N-acetyl-alpha-D-glucosamine <=> UDP-N-acetyl-3-(1-carboxyvinyl)-D-glucosamine + Orthophosphate (R00660, EC 2.5.1.7). Catalysed by UDP-N-acetylglucosamine 1-carboxyvinyltransferase: murA (GXP68_18530).
  UDP-N-acetylmuramate => UDP-N-acetylmuramoyl-L-alanine. ATP + UDP-N-acetylmuramate + L-Alanine <=> ADP + Orthophosphate + UDP-N-acetylmuramoyl-L-alanine (R03193, EC 6.3.2.8). Catalysed by UDP-N-acetylmuramate--alanine ligase: murC (GXP68_17435).
  UDP-N-acetylmuramoyl-L-alanine => UDP-N-acetylmuramoyl-L-alanyl-D-glutamate. ATP + UDP-N-acetylmuramoyl-L-alanine + D-Glutamate <=> ADP + Orthophosphate + UDP-N-acetylmuramoyl-L-alanyl-D-glutamate (R02783, EC 6.3.2.9). Catalysed by UDP-N-acetylmuramoylalanine--D-glutamate ligase: murD (GXP68_17450).
  UDP-N-acetylmuramoyl-L-alanyl-gamma-D-glutamyl-L-lysine + D-Alanyl-D-alanine => UDPMurNAc(oyl-L-Ala-D-gamma-Glu-L-Lys-D-Ala-D-Ala). ATP + UDP-N-acetylmuramoyl-L-alanyl-gamma-D-glutamyl-L-lysine + D-Alanyl-D-alanine <=> ADP + Orthophosphate + UDPMurNAc(oyl-L-Ala-D-gamma-Glu-L-Lys-D-Ala-D-Ala) (R04573, EC 6.3.2.10). Catalysed by UDP-N-acetylmuramoyl-tripeptide--D-alanyl-D-alanine ligase: murF (GXP68_17460).
  UDPMurNAc(oyl-L-Ala-D-gamma-Glu-L-Lys-D-Ala-D-Ala) + di-trans,poly-cis-Undecaprenyl phosphate => MurAc(oyl-L-Ala-D-gamma-Glu-L-Lys-D-Ala-D-Ala)-diphospho-undecaprenol. UDPMurNAc(oyl-L-Ala-D-gamma-Glu-L-Lys-D-Ala-D-Ala) + di-trans,poly-cis-Undecaprenyl phosphate <=> UMP + MurAc(oyl-L-Ala-D-gamma-Glu-L-Lys-D-Ala-D-Ala)-diphospho-undecaprenol (R05629, EC 2.7.8.13). Catalysed by phospho-N-acetylmuramoyl-pentapeptide-transferase: mraY (GXP68_17455).
  MurAc(oyl-L-Ala-D-gamma-Glu-L-Lys-D-Ala-D-Ala)-diphospho-undecaprenol => Undecaprenyl-diphospho-N-acetylmuramoyl-(N-acetylglucosamine)-L-alanyl-gamma-D-glutamyl-L-lysyl-D-alanyl-D-alanine. MurAc(oyl-L-Ala-D-gamma-Glu-L-Lys-D-Ala-D-Ala)-diphospho-undecaprenol + UDP-N-acetyl-alpha-D-glucosamine <=> Undecaprenyl-diphospho-N-acetylmuramoyl-(N-acetylglucosamine)-L-alanyl-gamma-D-glutamyl-L-lysyl-D-alanyl-D-alanine + UDP (R05662, EC 2.4.1.227). Catalysed by UDP-N-acetylglucosamine--N-acetylmuramyl-(pentapeptide) pyrophosphoryl-undecaprenol N-acetylglucosamine transferase: murG (GXP68_17440).
  UDP-N-acetylmuramoyl-L-alanyl-D-glutamate => UDP-N-acetylmuramoyl-L-alanyl-gamma-D-glutamyl-meso-2,6-diaminopimelate. ATP + UDP-N-acetylmuramoyl-L-alanyl-D-glutamate + meso-2,6-Diaminoheptanedioate <=> ADP + Orthophosphate + UDP-N-acetylmuramoyl-L-alanyl-gamma-D-glutamyl-meso-2,6-diaminopimelate (R02788, EC 6.3.2.13). Catalysed by UDP-N-acetylmuramoyl-L-alanyl-D-glutamate--2,6-diaminopimelate ligase: murE (GXP68_17465).
  UDP-N-acetylmuramoyl-L-alanyl-gamma-D-glutamyl-meso-2,6-diaminopimelate + D-Alanyl-D-alanine => UDP-N-acetylmuramoyl-L-alanyl-D-glutamyl-6-carboxy-L-lysyl-D-alanyl-D-alanine. ATP + UDP-N-acetylmuramoyl-L-alanyl-gamma-D-glutamyl-meso-2,6-diaminopimelate + D-Alanyl-D-alanine <=> ADP + Orthophosphate + UDP-N-acetylmuramoyl-L-alanyl-D-glutamyl-6-carboxy-L-lysyl-D-alanyl-D-alanine (R04617, EC 6.3.2.10). Catalysed by UDP-N-acetylmuramoyl-tripeptide--D-alanyl-D-alanine ligase: murF.
  UDP-N-acetylmuramoyl-L-alanyl-D-glutamyl-6-carboxy-L-lysyl-D-alanyl-D-alanine + di-trans,poly-cis-Undecaprenyl phosphate => Undecaprenyl-diphospho-N-acetylmuramoyl-L-alanyl-D-glutamyl-meso-2,6-diaminopimeloyl-D-alanyl-D-alanine. UDP-N-acetylmuramoyl-L-alanyl-D-glutamyl-6-carboxy-L-lysyl-D-alanyl-D-alanine + di-trans,poly-cis-Undecaprenyl phosphate <=> UMP + Undecaprenyl-diphospho-N-acetylmuramoyl-L-alanyl-D-glutamyl-meso-2,6-diaminopimeloyl-D-alanyl-D-alanine (R05630, EC 2.7.8.13). Catalysed by phospho-N-acetylmuramoyl-pentapeptide-transferase: mraY.
  Undecaprenyl-diphospho-N-acetylmuramoyl-L-alanyl-D-glutamyl-meso-2,6-diaminopimeloyl-D-alanyl-D-alanine => Undecaprenyl-diphospho-N-acetylmuramoyl-(N-acetylglucosamine)-L-alanyl-D-glutamyl-meso-2,6-diaminopimeloyl-D-alanyl-D-alanine. Undecaprenyl-diphospho-N-acetylmuramoyl-L-alanyl-D-glutamyl-meso-2,6-diaminopimeloyl-D-alanyl-D-alanine + UDP-N-acetyl-alpha-D-glucosamine <=> Undecaprenyl-diphospho-N-acetylmuramoyl-(N-acetylglucosamine)-L-alanyl-D-glutamyl-meso-2,6-diaminopimeloyl-D-alanyl-D-alanine + UDP (R05032, EC 2.4.1.227). Catalysed by UDP-N-acetylglucosamine--N-acetylmuramyl-(pentapeptide) pyrophosphoryl-undecaprenol N-acetylglucosamine transferase: murG.
  D-Alanine <=> D-Alanyl-D-alanine. ATP + 2 D-Alanine <=> ADP + Orthophosphate + D-Alanyl-D-alanine (R01150, EC 6.3.2.4). Catalysed by D-alanine-D-alanine ligase: ddlA (GXP68_14485), GXP68_17430.
  trans,trans-Farnesyl diphosphate => di-trans,poly-cis-Undecaprenyl diphosphate. trans,trans-Farnesyl diphosphate + 8 Isopentenyl diphosphate <=> di-trans,poly-cis-Undecaprenyl diphosphate + 8 Diphosphate (R06447, EC 2.5.1.31). Catalysed by undecaprenyl diphosphate synthase: ispU (GXP68_03605).
  di-trans,poly-cis-Undecaprenyl diphosphate => di-trans,poly-cis-Undecaprenyl phosphate. di-trans,poly-cis-Undecaprenyl diphosphate + H2O <=> di-trans,poly-cis-Undecaprenyl phosphate + Orthophosphate (R05627, EC 3.6.1.27). Catalysed by undecaprenyl-diphosphatase: bacA (GXP68_02175); undecaprenyl-diphosphatase: ybjG (GXP68_11395).

## Other genes on the map
  mtgA (GXP68_18455): monofunctional biosynthetic peptidoglycan transglycosylase [K03814; EC 2.4.99.28]
  mrcA (GXP68_01055): peptidoglycan glycosyltransferase/peptidoglycan DD-transpeptidase MrcA [K05366; EC 2.4.99.28, 3.4.16.4]
  mrcB (GXP68_17185): bifunctional glycosyl transferase/transpeptidase [K05365; EC 2.4.99.28, 3.4.16.4]
  pbpC (GXP68_06315): penicillin-binding protein 1C [K05367; EC 2.4.99.28]
  mrdA (GXP68_15230): peptidoglycan DD-transpeptidase MrdA [K05515; EC 3.4.16.4]
  mrdA (GXP68_15670): peptidoglycan DD-transpeptidase MrdA [K05515; EC 3.4.16.4]
  GXP68_17470: peptidoglycan glycosyltransferase FtsI [K03587; EC 3.4.16.4]
  GXP68_06905: peptidoglycan synthase [K03587; EC 3.4.16.4]
  dacD (GXP68_10890): serine-type D-Ala-D-Ala carboxypeptidase DacD [K07258; EC 3.4.16.4]
  GXP68_11400: serine-type D-Ala-D-Ala carboxypeptidase [K07258; EC 3.4.16.4]
  dacB (GXP68_19235): serine-type D-Ala-D-Ala carboxypeptidase [K07259; EC 3.4.16.4, 3.4.21.-]
  GXP68_03245: M15 family metallopeptidase [K07260; EC 3.4.17.14]

## Compounds on the reference map, across all species
UDP-N-acetyl-alpha-D-glucosamine; D-Alanine; trans,trans-Farnesyl diphosphate; UDP-N-acetylmuramoyl-L-alanyl-D-glutamate; D-Alanyl-D-alanine; UDP-N-acetylmuramate; UDP-N-acetylmuramoyl-L-alanine; di-trans,poly-cis-Undecaprenyl diphosphate; UDP-N-acetyl-3-(1-carboxyvinyl)-D-glucosamine; UDPMurNAc(oyl-L-Ala-D-gamma-Glu-L-Lys-D-Ala-D-Ala); MurAc(oyl-L-Ala-D-gamma-Glu-L-Lys-D-Ala-D-Ala)-diphospho-undecaprenol; UDP-N-acetylmuramoyl-L-alanyl-gamma-D-glutamyl-meso-2,6-diaminopimelate; UDP-N-acetylmuramoyl-L-alanyl-D-glutamyl-6-carboxy-L-lysyl-D-alanyl-D-alanine; UDP-N-acetylmuramoyl-L-alanyl-gamma-D-glutamyl-L-lysine; Undecaprenyl-diphospho-N-acetylmuramoyl-(N-acetylglucosamine)-L-alanyl-gamma-D-glutamyl-L-lysyl-D-alanyl-D-alanine; Undecaprenyl-diphospho-N-acetylmuramoyl-(N-acetylglucosamine)-L-alanyl-D-isoglutaminyl-L-lysyl-D-alanyl-D-alanine; Undecaprenyl-diphospho-N-acetylmuramoyl-(N-acetylglucosamine)-L-alanyl-D-isoglutaminyl-L-lysyl-(glycyl)5-D-alanyl-D-alanine; Crosslinked peptidoglycan; Undecaprenyl-diphospho-N-acetylmuramoyl-L-alanyl-D-glutamyl-meso-2,6-diaminopimeloyl-D-alanyl-D-alanine; Undecaprenyl-diphospho-N-acetylmuramoyl-(N-acetylglucosamine)-L-alanyl-D-glutamyl-meso-2,6-diaminopimeloyl-D-alanyl-D-alanine; Undecaprenyl-diphospho-N-acetylmuramoyl-(N-acetylglucosamine)-L-alanyl-D-isoglutaminyl-L-lysyl-(glycyl)-D-alanyl-D-alanine; Undecaprenyl-diphospho-N-acetylmuramoyl-(N-acetylglucosamine)-L-alanyl-D-isoglutaminyl-L-lysyl-(glycyl)3-D-alanyl-D-alanine; Undecaprenyl-diphospho-N-acetylmuramoyl-(N-acetylglucosamine)-L-alanyl-gamma-D-glutamyl-L-lysyl-(L-alanyl-L-alanyl)-D-alanyl-D-alanine; Undecaprenyl-diphospho-N-acetylmuramoyl-(N-acetylglucosamine)-L-alanyl-gamma-D-glutamyl-L-lysyl-(L-alanyl)-D-alanyl-D-alanine; di-trans,poly-cis-Undecaprenyl phosphate; di-trans,poly-cis-Undecaprenol; UDP-N-acetyl-alpha-D-muramoyl-L-alanyl-L-glutamate

Name of this pathway: Peptidoglycan biosynthesis - Ewingella americana
KEGG pathway eame00550
Class: Metabolism > Glycan biosynthesis and metabolism

Peptidoglycan is a macromolecule made of long aminosugar strands cross-linked by short peptides. It forms the cell wall in bacteria surrounding the cytoplasmic membrane. The glycan strands are typically comprised of repeating N-acetylglucosamine (GlcNAc) and N-acetylmuramic acid (MurNAc) disaccharides. Each MurNAc is linked to a peptide of three to five amino acid residues. Disaccharide subunits are first assembled on the cytoplasmic side of the bacterial membrane on a polyisoprenoid anchor (lipid I and II). Polymerization of disaccharide subunits by transglycosylases and cross-linking of glycan strands by transpeptidases occur on the other side of the membrane. Bacterial cell wall biosynthesis inhibitors form a major class of antibiotics.

## Related pathways
  D-Amino acid metabolism; Amino sugar and nucleotide sugar metabolism; Terpenoid backbone biosynthesis
